Arginine and proline metabolism in Salinicoccus alkaliphilus DSM 16010
Subsystem of EMBL GEMs Salinicoccus alkaliphilus DSM 16010, a genome-scale metabolic model of Salinicoccus alkaliphilus DSM 16010. It holds 25 reactions and 24 genes.
The model file names no subsystems; reactions are grouped by the subsystem or pathway that their identifiers have in BiGG, VMH, KEGG or MetaCyc, so a group may be only a fragment of its pathway.

- 2 ATP + L-Glutamine + H2O + Bicarbonate -> 2 ADP + Carbamoyl phosphate + L-Glutamate + 2 H+ + Phosphate in the cytosol. Carbamoyl-phosphate synthase (glutamine-hydrolysing) (EC 6.3.5.5), encoded by WP_072708416.1 and WP_072708418.1.
- Carbamoyl phosphate + Ornithine <-> L-Citrulline + H+ + Phosphate in the cytosol. Ornithine carbamoyltransferase (EC 2.1.3.3), encoded by WP_072709225.1.
- L-Aspartate + ATP + L-Citrulline -> AMP + N(omega)-(L-Arginino)succinate + H+ + Diphosphate in the cytosol. Argininosuccinate synthase (EC 6.3.4.5), encoded by WP_072710531.1.
- N(omega)-(L-Arginino)succinate <-> L-Arginine + Fumarate in the cytosol. Argininosuccinate lyase (EC 4.3.2.1), encoded by WP_072710530.1.
- L-Arginine + H+ -> Agmatine + CO2 in the cytosol. Arginine decarboxylase (EC 4.1.1.19), encoded by WP_072710828.1.
- Agmatine + H2O -> Putrescine + Urea in the cytosol. Agmatinase (EC 3.5.3.11), encoded by WP_072710630.1 or WP_072710809.1 or WP_072710997.1.
- 2-Oxoglutarate + Putrescine -> 4-Aminobutanal + L-Glutamate in the cytosol. Putrescine Transaminase (EC 2.6.1.82), no gene assigned.
- 4-Aminobutanal + H2O + NAD+ -> 4-Aminobutanoate + 2 H+ + NADH in the cytosol. Aminobutyraldehyde dehydrogenase (EC 1.2.1.3), encoded by WP_072710385.1.
- 4-Aminobutanoate + 2-Oxoglutarate -> L-Glutamate + Succinic semialdehyde in the cytosol. 4-aminobutyrate transaminase (EC 2.6.1.19), encoded by WP_072710798.1.
- ATP + L-Glutamate -> ADP + L-Glutamate 5-phosphate in the cytosol. Glutamate 5-kinase (EC 2.7.2.11), encoded by WP_072710863.1.
- L-Glutamate 5-phosphate + H+ + NADPH -> L-Glutamate 5-semialdehyde + NADP+ + Phosphate in the cytosol. Glutamate-5-semialdehyde dehydrogenase (EC 1.2.1.41), encoded by WP_084670199.1.
- L-Glutamate 5-semialdehyde -> 1-Pyrroline-5-carboxylate + H+ + H2O in the cytosol. L-glutamate 5-semialdehyde dehydratase (spontaneous), spontaneous (no gene).
- 1-Pyrroline-5-carboxylate + 2 H2O + NAD+ -> L-Glutamate + H+ + NADH in the cytosol. 1-pyrroline-5-carboxylate dehydrogenase (EC 1.5.1.12), encoded by WP_072710968.1.
- 1-Pyrroline-5-carboxylate + 2 H+ + NADPH -> NADP+ + L-Proline in the cytosol. Pyrroline-5-carboxylate reductase (EC 1.5.1.2), encoded by WP_072709473.1.
- FAD + L-Proline -> 1-Pyrroline-5-carboxylate + FADH2 + H+ in the cytosol. Proline dehydrogenase (EC 1.5.99.8), encoded by WP_072707321.1.
- L-Glutamate 5-phosphate + H+ + NADH -> L-Glutamate 5-semialdehyde + NAD+ + Phosphate in the cytosol. Glutamate 5 semialdehyde dehydrogenase (EC 1.2.1.41), encoded by WP_084670199.1.
- H2O + NAD+ + Succinic semialdehyde -> 2 H+ + NADH + Succinate in the cytosol. Succinate-semialdehyde dehydrogenase (NAD) (EC 1.2.1.24), encoded by WP_072708052.1 or WP_072710791.1.
- H2O + NADP+ + Succinic semialdehyde -> 2 H+ + NADPH + Succinate in the cytosol. Succinate-semialdehyde dehydrogenase (NADP) (EC 1.2.1.79), encoded by WP_072709206.1 or WP_072710791.1 or WP_072710797.1.
- L-Arginine + Pyruvate <-> L-Alanine + 2-Oxoarginine in the cytosol. L Arginine pyruvate transaminase (EC 2.6.1.84), no gene assigned.
- H+ + 2-Oxoarginine -> CO2 + 4-Guanidinobutanal in the cytosol. Oxoarginine decarboxylase (EC 4.1.1.75), no gene assigned.
- H2O + NAD+ + 4-Guanidinobutanal -> 2 H+ + NADH + 4 Guanidinobutanoate in the cytosol. 4 Guanidinobutanoate (EC 1.2.1.54), encoded by WP_072709985.1.
- H2O + 4 Guanidinobutanoate -> 4-Aminobutanoate + Urea in the cytosol. 4-Guanidinobutanoate amidinohydrolase (EC 3.5.3.7), encoded by WP_072710796.1.
- Ornithine -> Ammonium + L-Proline in the cytosol. Ornithine cyclodeaminase (EC 4.3.1.12), encoded by WP_072709012.1.
- H+ + Ornithine -> CO2 + Putrescine in the cytosol. Ornithine Decarboxylase (EC 4.1.1.17), encoded by WP_072710828.1.
- 2-Oxoglutarate + Ornithine -> L-Glutamate + L-Glutamate 5-semialdehyde in the cytosol. Ornithine transaminase (EC 2.6.1.13), encoded by WP_072709850.1.